UMP biosynthesis via salvage pathway in Succiniclasticum ruminis DSM 9236

Class: Pyrimidine metabolism. Proteins placed by automatic annotation (unreviewed entries).

Sub-pathway: UMP from uracil
Step 1 of 1: uracil phosphoribosyltransferase (EC 2.4.2.9). Genes: upp (SAMN05216245_11117, A0A1I2C512)
  UMP + diphosphate = 5-phospho-alpha-D-ribose 1-diphosphate + uracil [RHEA:13017]
